Target: A6K3I4
Organism: Rattus norvegicus (translated from human by orthology)
Identifier: A6K3I4

Regulation collected from pathway and interaction resources:
Lmo3 activates A6K3I4 [HPRD, SIGNOR; PMID 15930276, 21573214]
A0A8I6A306 activates A6K3I4 [SIGNOR; PMID 22169038]
Tp53 (Cellular tumor antigen p53) induces transcription of A6K3I4 [DoRothEA-A, PAZAR, RegNetwork, TRED, DoRothEA confidence A; PMID 21394211]
Binding partners, no direction known: A6IXY6 [HINT, HuRI; PMID 33961781]; Tcf12 [HINT, HuRI; PMID 33961781]